Lysine metabolism in Loktanella pyoseonensis DSM 21424
Subsystem of EMBL GEMs Loktanella pyoseonensis DSM 21424, a genome-scale metabolic model of Loktanella pyoseonensis DSM 21424. It holds 16 reactions and 9 genes.
The model file names no subsystems; reactions are grouped by the subsystem or pathway that their identifiers have in BiGG, VMH, KEGG or MetaCyc, so a group may be only a fragment of its pathway.

reaction | equation | compartment | EC | gene rule | PMID
Lysine oxygenase | L-Lysine + O2 -> CO2 + H+ + H2O + 5-Aminopentanamide | cytosol | 1.13.12.2 | WP_090115293.1 | -
APENTAMAH | H2O + 5-Aminopentanamide -> 5-Aminopentanoate + Ammonia | cytosol | 3.5.1.30 | - | -
5-aminopentanoate:2-oxoglutarate aminotransferase | 2-Oxoglutarate + 5-Aminopentanoate <-> L-Glutamate + 5-Oxopentanoate | cytosol | 2.6.1.48 | - | -
2 aminoadipate transaminase | L-Glutamate + 2 Oxoadipate <-> 2-Oxoglutarate + L 2 Aminoadipate | cytosol | 2.6.1.39 | - | -
D Lysine2 oxoglutarate aminotransferase | 2-Oxoglutarate + D-Lysine <-> D-Glutamate + 6-Amino-2-oxohexanoate | cytosol | - | - | -
PPD2CSPp spontaneous cyclization reaction | 6-Amino-2-oxohexanoate <-> H2O + Delta1-Piperideine-2-carboxylate | cytosol | - | - | -
L PipecolateNADP 2 oxidoreductase | H+ + Nicotinamide adenine dinucleotide phosphate - reduced + Delta1-Piperideine-2-carboxylate -> Nicotinamide adenine dinucleotide phosphate + L-Pipecolate | cytosol | 1.5.1.21 | - | -
L Pipecolateoxygen 1 6 oxidoreductase | O2 + L-Pipecolate -> H+ + Hydrogen peroxide + 2,3,4,5-Tetrahydropyridine-2-carboxylate | cytosol | 1.5.3.7 | WP_090113766.1 | -
AAPSAS | H+ + H2O + 2,3,4,5-Tetrahydropyridine-2-carboxylate <-> L 2 Aminoadipate 6 semialdehyde | cytosol | 1.2.1.31, 1.4.1.18 | - | -
L-aminoadipate-semialdehyde dehydrogenase (NADH) | H2O + Nicotinamide adenine dinucleotide + L 2 Aminoadipate 6 semialdehyde -> 2 H+ + Nicotinamide adenine dinucleotide - reduced + L 2 Aminoadipate | cytosol | 1.2.1.31 | - | -
Glutarate-semialdehyde:NAD+ oxidoreductase | H2O + Nicotinamide adenine dinucleotide + 5-Oxopentanoate -> 2 H+ + Nicotinamide adenine dinucleotide - reduced + Glutarate | cytosol | 1.2.1.20 | WP_090110217.1 or WP_090110361.1 or WP_090111089.1 | -
Glutaryl-CoA synthetase | ATP + Coenzyme A + Glutarate -> ADP + Phosphate + Glutaryl-CoA | cytosol | 6.2.1.6 | WP_090110406.1 | -
Glutaryl-CoA dehydrogenase (citosol) | Flavin adenine dinucleotide oxidized + H+ + Glutaryl-CoA -> Crotonoyl-CoA + CO2 + Flavin adenine dinucleotide reduced | cytosol | 1.3.99.7 | WP_090114396.1 | -
Lysine racemase | L-Lysine <-> D-Lysine | cytosol | 5.1.1.9 | - | -
2 Oxoadipatelipoamde 2 oxidoreductase decarboxylating and acceptor succinylating | H+ + 2 Oxoadipate + Lipoamide -> CO2 + S-Glutaryldihydrolipoamide | cytosol | 1.2.4.2 | WP_090110403.1 | -
Glutaryl CoAdihydrolipoamide S succinyltransferase | Coenzyme A + S-Glutaryldihydrolipoamide -> Dihydrolipoamide + Glutaryl-CoA | cytosol | 2.3.1.61 | WP_090110405.1 | -